One subsystem of EMBL GEMs Idiomarina atlantica MCCC 1A10513, a genome-scale metabolic model of Idiomarina atlantica MCCC 1A10513: 6 reactions and 7 genes.
The model file names no subsystems; reactions are grouped by the subsystem or pathway that their identifiers have in BiGG, VMH, KEGG or MetaCyc, so a group may be only a fragment of its pathway.

- L-Glutamine + H2O => L-Glutamate + Ammonium in the periplasm. Glutaminase (EC 6.3.5.5), encoded by WP_034729286.1.
- ATP + L-Glutamate + Ammonium => ADP + L-Glutamine + H+ + Phosphate in the cytosol. Glutamine synthetase (EC 6.3.1.2), encoded by WP_034730813.1.
- L-Glutamine + H2O => L-Glutamate + Ammonium in the cytosol. Glutaminase (EC 6.3.5.5), encoded by WP_034731176.1 or WP_081909778.1.
- L-Glutamate + H+ => 4-Aminobutanoate + CO2 in the cytosol. Glutamate Decarboxylase (EC 4.1.1.15), encoded by WP_034734256.1.
- L-Glutamate + H2O + NAD+ => 2-Oxoglutarate + H+ + NADH + Ammonium in the cytosol. Glutamate dehydrogenase  NAD (EC 1.4.1.4), encoded by WP_034729423.1.
- L-Glutamate + H2O + NADP+ <=> 2-Oxoglutarate + H+ + NADPH + Ammonium in the cytosol. Glutamate dehydrogenase (NADP) (EC 1.4.1.4), encoded by WP_034730968.1.

Subsystem: Glutamate metabolism